A KEGG organism pathway
Organism: Liquorilactobacillus nagelii (Prokaryotes > Bacteria > Bacilli > Liquorilactobacillus)
The steps and any description are KEGG's general ones. This genome's genes are matched to them by orthology.

[Reactions]
- Catechol => 2-Hydroxymuconate semialdehyde. Catechol + Oxygen <=> 2-Hydroxymuconate semialdehyde (R00816, EC 1.13.11.2). Catalysed by catechol 2,3-dioxygenase: BSQ50_10805.
- 2-Hydroxymuconate <=> gamma-Oxalocrotonate (R03966, EC 5.3.2.6). Catalysed by 4-oxalocrotonate tautomerase: BSQ50_04165.
- (S)-3-Hydroxybutanoyl-CoA => Acetoacetyl-CoA. (S)-3-Hydroxybutanoyl-CoA + NADP+ <=> Acetoacetyl-CoA + NADPH + H+ (R01976, EC 1.1.1.157). Catalysed by 3-hydroxybutyryl-CoA dehydrogenase: BSQ50_10215.
- Acetoacetyl-CoA => Acetyl-CoA. 2 Acetyl-CoA <=> CoA + Acetoacetyl-CoA (R00238, EC 2.3.1.9). Catalysed by acetyl-CoA C-acetyltransferase: BSQ50_09805.
- 3-Sulfocatechol => 2-Hydroxymuconate. 3-Sulfocatechol + Oxygen + H2O <=> 2-Hydroxymuconate + Sulfite (R07795, EC 1.13.11.2). Catalysed by catechol 2,3-dioxygenase: BSQ50_10805.

Name of this pathway: Benzoate degradation - Liquorilactobacillus nagelii
KEGG pathway lng00362
Class: Metabolism > Xenobiotics biodegradation and metabolism
